L-histidine biosynthesis in Vibrio tetraodonis subsp. pristinus

Class: Amino-acid biosynthesis. Proteins placed by automatic annotation (unreviewed entries).

Sub-pathway: L-histidine from 5-phospho-alpha-D-ribose 1-diphosphate
Step 1 of 9: ATP phosphoribosyltransferase (EC 2.4.2.17). Genes: hisG (GTG28_03265, A0A6L8LRQ7)
  1-(5-phospho-beta-D-ribosyl)-ATP + diphosphate = 5-phospho-alpha-D-ribose 1-diphosphate + ATP [RHEA:18473]
Step 3 of 9: phosphoribosyl-AMP cyclohydrolase (EC 3.5.4.19); phosphoribosyl-ATP diphosphatase (EC 3.6.1.31). Genes: hisI (GTG28_03300, A0A6L8LUA8)
  1-(5-phospho-beta-D-ribosyl)-5'-AMP + H2O = 1-(5-phospho-beta-D-ribosyl)-5-[(5-phospho-beta-D-ribosylamino)methylideneamino]imidazole-4-carboxamide [RHEA:20049]
  1-(5-phospho-beta-D-ribosyl)-ATP + H2O = 1-(5-phospho-beta-D-ribosyl)-5'-AMP + diphosphate + H(+) [RHEA:22828]
Step 4 of 9: 1-(5-phosphoribosyl)-5-[(5-phosphoribosylamino)methylideneamino]imidazole-4-carboxamide isomerase (EC 5.3.1.16). Genes: hisA (GTG28_03290, A0A6L8LQF7)
  1-(5-phospho-beta-D-ribosyl)-5-[(5-phospho-beta-D-ribosylamino)methylideneamino]imidazole-4-carboxamide = 5-[(5-phospho-1-deoxy-D-ribulos-1-ylimino)methylamino]-1-(5-phospho-beta-D-ribosyl)imidazole-4-carboxamide [RHEA:15469]
Step 5 of 9: imidazole glycerol-phosphate synthase (EC 4.3.2.10). Genes: hisF (GTG28_03295, A0A6L8LYC4)
  5-[(5-phospho-1-deoxy-D-ribulos-1-ylimino)methylamino]-1-(5-phospho-beta-D-ribosyl)imidazole-4-carboxamide + L-glutamine = D-erythro-1-(imidazol-4-yl)glycerol 3-phosphate + 5-amino-1-(5-phospho-beta-D-ribosyl)imidazole-4-carboxamide + L-glutamate + H(+) [RHEA:24793]
Step 5 of 9: imidazole glycerol-phosphate synthase (EC 4.3.2.10); glutaminase (EC 3.5.1.2). Genes: hisH (GTG28_03285, A0A6L8LQA4)
  5-[(5-phospho-1-deoxy-D-ribulos-1-ylimino)methylamino]-1-(5-phospho-beta-D-ribosyl)imidazole-4-carboxamide + L-glutamine = D-erythro-1-(imidazol-4-yl)glycerol 3-phosphate + 5-amino-1-(5-phospho-beta-D-ribosyl)imidazole-4-carboxamide + L-glutamate + H(+) [RHEA:24793]
  L-glutamine + H2O = L-glutamate + NH4(+) [RHEA:15889]
Step 6 of 9: imidazoleglycerol-phosphate dehydratase (EC 4.2.1.19); histidinol-phosphatase (EC 3.1.3.15). Genes: hisB (GTG28_03280, A0A6L8LSV6)
  D-erythro-1-(imidazol-4-yl)glycerol 3-phosphate = 3-(imidazol-4-yl)-2-oxopropyl phosphate + H2O [RHEA:11040]
  L-histidinol phosphate + H2O = L-histidinol + phosphate [RHEA:14465]
Step 7 of 9: histidinol-phosphate transaminase (EC 2.6.1.9). Genes: hisC (GTG28_03275, A0A6L8LR14)
  L-histidinol phosphate + 2-oxoglutarate = 3-(imidazol-4-yl)-2-oxopropyl phosphate + L-glutamate [RHEA:23744]
Step 9 of 9: histidinol dehydrogenase (EC 1.1.1.23). Genes: hisD (GTG28_03270, A0A6L8LQ85)
  L-histidinol + 2 NAD(+) + H2O = L-histidine + 2 NADH + 3 H(+) [RHEA:20641]
